Lysine biosynthesis - Intestinibacillus sp. NTUH-41-i26
KEGG pathway int00300
Organism: Intestinibacillus sp. NTUH-41-i26 (Prokaryotes > Bacteria > Clostridia > Intestinibacillus)
Projected from a reference pathway through KEGG orthologs, so not all of it need apply to this organism.
Class: Metabolism > Amino acid metabolism

Lysine biosynthesis, DAP aminotransferase pathway, aspartate => lysine (module M00527, complete in this genome)
1) L-Aspartate => 4-Phospho-L-aspartate. ATP + L-Aspartate <=> ADP + 4-Phospho-L-aspartate (R00480, EC 2.7.2.4). Catalysed by aspartate kinase: RX717_08090.
2) 4-Phospho-L-aspartate => L-Aspartate 4-semialdehyde. L-Aspartate 4-semialdehyde + Orthophosphate + NADP+ <=> 4-Phospho-L-aspartate + NADPH + H+ (R02291, EC 1.2.1.11). Catalysed by aspartate-semialdehyde dehydrogenase: asd (RX717_07975).
3) L-Aspartate 4-semialdehyde => (2S,4S)-4-Hydroxy-2,3,4,5-tetrahydrodipicolinate. L-Aspartate 4-semialdehyde + Pyruvate <=> (2S,4S)-4-Hydroxy-2,3,4,5-tetrahydrodipicolinate + H2O (R10147, EC 4.3.3.7). Catalysed by 4-hydroxy-tetrahydrodipicolinate synthase: dapA (RX717_07980).
4) (2S,4S)-4-Hydroxy-2,3,4,5-tetrahydrodipicolinate => 2,3,4,5-Tetrahydrodipicolinate. 2,3,4,5-Tetrahydrodipicolinate + NAD+ + H2O <=> (2S,4S)-4-Hydroxy-2,3,4,5-tetrahydrodipicolinate + NADH + H+ (R04198, EC 1.17.1.8). Catalysed by 4-hydroxy-tetrahydrodipicolinate reductase: dapB (RX717_07985). Alternatively: 2,3,4,5-Tetrahydrodipicolinate + NADP+ + H2O <=> (2S,4S)-4-Hydroxy-2,3,4,5-tetrahydrodipicolinate + NADPH + H+ (R04199, EC 1.17.1.8). Catalysed by 4-hydroxy-tetrahydrodipicolinate reductase: dapB.
5) 2,3,4,5-Tetrahydrodipicolinate <=> LL-2,6-Diaminoheptanedioate. LL-2,6-Diaminoheptanedioate + 2-Oxoglutarate <=> 2,3,4,5-Tetrahydrodipicolinate + L-Glutamate + H2O (R07613, EC 2.6.1.83). Catalysed by LL-diaminopimelate aminotransferase: RX717_07500, RX717_09390.
6) LL-2,6-Diaminoheptanedioate <=> meso-2,6-Diaminoheptanedioate (R02735, EC 5.1.1.7). Catalysed by diaminopimelate epimerase: dapF (RX717_07510).
7) meso-2,6-Diaminoheptanedioate => L-Lysine. meso-2,6-Diaminoheptanedioate <=> L-Lysine + CO2 (R00451, EC 4.1.1.20). Catalysed by diaminopimelate decarboxylase: RX717_04570.

Lysine biosynthesis, succinyl-DAP pathway, aspartate => lysine (module M00016, partly present)
1) L-Aspartate => 4-Phospho-L-aspartate. Reaction R00480 (RX717_08090), as in step 1 of module M00527.
2) 4-Phospho-L-aspartate => L-Aspartate 4-semialdehyde. Reaction R02291 (asd), as in step 2 of module M00527.
3) L-Aspartate 4-semialdehyde => (2S,4S)-4-Hydroxy-2,3,4,5-tetrahydrodipicolinate. Reaction R10147 (dapA), as in step 3 of module M00527.
4) (2S,4S)-4-Hydroxy-2,3,4,5-tetrahydrodipicolinate => 2,3,4,5-Tetrahydrodipicolinate. Reaction R04198 (dapB), as in step 4 of module M00527. Alternatively: Reaction R04199 (dapB), as in step 4 of module M00527.
5) 2,3,4,5-Tetrahydrodipicolinate => N-Succinyl-2-L-amino-6-oxoheptanedioate. Reaction R04365. No gene is listed for this step.
6) N-Succinyl-2-L-amino-6-oxoheptanedioate <=> N-Succinyl-LL-2,6-diaminoheptanedioate. N-Succinyl-LL-2,6-diaminoheptanedioate + 2-Oxoglutarate <=> N-Succinyl-2-L-amino-6-oxoheptanedioate + L-Glutamate (R04475, EC 2.6.1.17). Catalysed by acetylornithine/N-succinyldiaminopimelate aminotransferase: RX717_04860.
7) N-Succinyl-LL-2,6-diaminoheptanedioate => LL-2,6-Diaminoheptanedioate. N-Succinyl-LL-2,6-diaminoheptanedioate + H2O <=> Succinate + LL-2,6-Diaminoheptanedioate (R02734, EC 3.5.1.18). Catalysed by succinyl-diaminopimelate desuccinylase: pepV (RX717_04535).
8) LL-2,6-Diaminoheptanedioate <=> meso-2,6-Diaminoheptanedioate. Reaction R02735 (dapF), as in step 6 of module M00527.
9) meso-2,6-Diaminoheptanedioate => L-Lysine. Reaction R00451 (RX717_04570), as in step 7 of module M00527.

Further reactions
* L-2-Amino-6-oxoheptanedioate <=> meso-2,6-Diaminoheptanedioate. meso-2,6-Diaminoheptanedioate + NADP+ + H2O <=> L-2-Amino-6-oxoheptanedioate + Ammonia + NADPH + H+ (R02755, EC 1.4.1.16). Catalysed by diaminopimelate dehydrogenase: RX717_00610.
* meso-2,6-Diaminoheptanedioate => UDP-N-acetylmuramoyl-L-alanyl-gamma-D-glutamyl-meso-2,6-diaminopimelate. ATP + UDP-N-acetylmuramoyl-L-alanyl-D-glutamate + meso-2,6-Diaminoheptanedioate <=> ADP + Orthophosphate + UDP-N-acetylmuramoyl-L-alanyl-gamma-D-glutamyl-meso-2,6-diaminopimelate (R02788, EC 6.3.2.13). Catalysed by UDP-N-acetylmuramoyl-L-alanyl-D-glutamate--2,6-diaminopimelate ligase: RX717_10645.
* UDP-N-acetylmuramoyl-L-alanyl-gamma-D-glutamyl-meso-2,6-diaminopimelate => UDP-N-acetylmuramoyl-L-alanyl-D-glutamyl-6-carboxy-L-lysyl-D-alanyl-D-alanine. ATP + UDP-N-acetylmuramoyl-L-alanyl-gamma-D-glutamyl-meso-2,6-diaminopimelate + D-Alanyl-D-alanine <=> ADP + Orthophosphate + UDP-N-acetylmuramoyl-L-alanyl-D-glutamyl-6-carboxy-L-lysyl-D-alanyl-D-alanine (R04617, EC 6.3.2.10). Catalysed by UDP-N-acetylmuramoyl-tripeptide--D-alanyl-D-alanine ligase: murF (RX717_10640).
* L-Homoserine <=> L-Aspartate 4-semialdehyde. L-Homoserine + NAD+ <=> L-Aspartate 4-semialdehyde + NADH + H+ (R01773, EC 1.1.1.3). Catalysed by homoserine dehydrogenase: RX717_08100.
* L-Homoserine <=> L-Aspartate 4-semialdehyde. L-Homoserine + NADP+ <=> L-Aspartate 4-semialdehyde + NADPH + H+ (R01775, EC 1.1.1.3). Catalysed by homoserine dehydrogenase: RX717_08100.

Modules complete in this genome
* Lysine biosynthesis, DAP dehydrogenase pathway, aspartate => lysine (M00526)
* Lysine biosynthesis, DAP aminotransferase pathway, aspartate => lysine (M00527)
